L-valine biosynthesis in Cupriavidus plantarum

Class: Amino-acid biosynthesis. Proteins placed by automatic annotation (unreviewed entries).

Sub-pathway: L-valine from pyruvate
Step 1 of 4: acetolactate synthase (EC 2.2.1.6). Genes: C7419_10230 (A0A316EQD3), C7419_1011925 (A0A316EZ95), C7419_1011924 (A0A316F0L3)
  2 pyruvate + H(+) = (2S)-2-acetolactate + CO2 [RHEA:25249]
Step 2 of 4: ketol-acid reductoisomerase (NADP(+)) (EC 1.1.1.86); ketol-acid reductoisomerase [NAD(P)(+)] (EC 1.1.1.383). Genes: ilvC (C7419_1011923, A0A316F1M1)
  (2R)-2,3-dihydroxy-3-methylbutanoate + NADP(+) = (2S)-2-acetolactate + NADPH + H(+) [RHEA:22068]
  (2R,3R)-2,3-dihydroxy-3-methylpentanoate + NADP(+) = (S)-2-ethyl-2-hydroxy-3-oxobutanoate + NADPH + H(+) [RHEA:13493]
Step 3 of 4: dihydroxy-acid dehydratase (EC 4.2.1.9). Genes: ilvD (C7419_101299, A0A316EUX0), ilvD (C7419_1012476, A0A316F438)
  (2R)-2,3-dihydroxy-3-methylbutanoate = 3-methyl-2-oxobutanoate + H2O [RHEA:24809]
  (2R,3R)-2,3-dihydroxy-3-methylpentanoate = (S)-3-methyl-2-oxopentanoate + H2O [RHEA:27694]
Step 4 of 4: branched-chain-amino-acid transaminase (EC 2.6.1.42). Genes: ilvE (C7419_1012309, A0A316F0G0)
  L-leucine + 2-oxoglutarate = 4-methyl-2-oxopentanoate + L-glutamate [RHEA:18321]
  L-valine + 2-oxoglutarate = 3-methyl-2-oxobutanoate + L-glutamate [RHEA:24813]
  L-isoleucine + 2-oxoglutarate = (S)-3-methyl-2-oxopentanoate + L-glutamate [RHEA:24801]
